Cell wall organisation > lignin > monolignol biosynthesis > ferulate 5-hydroxylase (F5H)
Aquilegia oxysepala, MapMan bin assignment (PLAZA 5.0)

Identifier: 21.6.1.6
Parent bin: Cell wall organisation > lignin > monolignol biosynthesis

Genes assigned to this bin (2):
- Aqoxy5G01498
- Aqoxy6G02392
